Amyotrophic lateral sclerosis - Apodemus sylvaticus (European woodmouse)
KEGG pathway asyl05014
Organism: Apodemus sylvaticus (European woodmouse) (Eukaryotes > Animals > Mammals > Rodents)
Genes are placed on KEGG's reference pathway by orthology. The organism may not use every step.
Class: Human Diseases > Neurodegenerative disease

Amyotrophic lateral sclerosis (ALS) is a neurodegenerative disorder characterized by a progressive degeneration of motor neurons in the brain and spinal cord. In 90% of patients, ALS is sporadic, with no clear genetic linkage. On the other hand, the remaining 10% of cases show familial inheritance, with mutations in SOD1, TDP43(TARDBP), FUS, or C9orf72 genes being the most frequent causes. In spite of such difference, familial ALS and sporadic ALS have similarities in their pathological features. Proposed disease mechanisms contributing to motor neuron degeneration in ALS are: impaired proteostasis, aberrant RNA processing, mitochondrial disfunction and oxidative stress, microglia activation, and axonal dysfunction.

[Interactions and regulation (reference wiring, genes placed by orthology)]
- Apaf1 activates Casp9.
- Casp9 activates Casp3.
- 127689464 [CASP1] activates Bid.
- Tardbp inhibits Ndufv1 group (Ndufv1, Ndufv2, Ndufv3, Ndufa1, Ndufa2, Coxfa4l2, Coxfa4, Ndufa5, Ndufa6, Ndufa7, Ndufa8, Ndufa9, Ndufa10, Ndufab1, Ndufa11, Ndufa12, Ndufa13, Ndufb1, Ndufb2, Ndufb3, Ndufb4, Ndufb5, Ndufb6, Ndufb7, Ndufb8, Ndufb9, Ndufb10, Ndufb11, Ndufs1, Ndufs2, Ndufs3, Ndufs4, Ndufs5, Ndufs6, Ndufs7, Ndufs8, Ndufc1, Ndufc2, 127680581 [NDUFA12], 127664148 [NDUFB4]).
- Bcl2l1 has lost its interaction with 127684206 [CYC].
- 127684206 [CYC] activates Casp9.
- Bax indirectly activates 127684206 [CYC].
- Bad indirectly activates 127684206 [CYC].
- Bcl2 binds Sod1.
- Sod1 activates Superoxide/Hydrogen peroxide/Peroxynitrite.
- Sod1 inhibits Bcl2, Tomm40/Tomm40l and Vdac1.
- Sod1 indirectly inhibits Sdha group (Sdha, Sdhb, Sdhc, Sdhd) and 127689007 [COX5A] group (127689007 [COX5A], 127692860 [COX5B], 127695476 [COX6A], 127667381 [COX6B], 127683285 [COX6B], 127666943 [COX7C], 127683588 [COX7C], 127686736 [COX7C]).
- Superoxide/Hydrogen peroxide/Peroxynitrite inhibits Slc1a2.
- Bcl2 has lost its interaction with 127684206 [CYC].
- Als2 binds Rac1.
- Als2 has lost its interaction with Rab5a.
- Nos2 activates Nitric oxide.
- Pink1 activates Prkn.
- The complex of Tbk1 + Tank activates Smcr8 by phosphorylation.
- The complex of Tbk1 + Tank has lost its interaction with Optn and Sqstm1.
- Sqstm1 has lost its interaction with Map1lc3b/Map1lc3a.
- Optn has lost its interaction with Map1lc3b/Map1lc3a.
- Mtor inhibits the complex of Ulk1/Ulk2 + Atg13 + Rb1cc1 + Atg101 by phosphorylation.
- The complex of C9orf72 + Wdr41 + Smcr8 activates Rab8a/Rab39b.
- Rab1a has lost its interaction with C9orf72.
- C9orf72 has lost its interaction with the complex of Ulk1/Ulk2 + Atg13 + Rb1cc1 + Atg101.
- Atg2b/Atg2a binds Wipi2/Wipi1.
- Sod1 inhibits the complex of Psma6 group (Psma6, Psma2, Psma4, Psma8, Psma7, Psma5, Psma1, Psma3, Psmb6, Psmb7, Psmb3, Psmb2, Psmb5, Psmb1, Psmb4, 127668003 [PSMA3], 127686769 [PSMB3]) + Psmc2 group (Psmc2, Psmc1, Psmc4, Psmc6, Psmc3, Psmc5, Psmd2, Psmd1, Psmd3, Psmd9, Psmd12, Psmd11, Psmd6, Psmd7, Psmd13, Psmd4, Psmd14, Psmd8, Adrm1, Sem1, 127667501 [SHFM1]) by phosphorylation.
- Sod1 has lost its interaction with Ppp3ca group (Ppp3ca, Ppp3cb, Ppp3cc, Ppp3r2, Ppp3r1).
- Sod1 inhibits Derl1.
- Ppp3ca group has lost its interaction with Tardbp.
- Tardbp indirectly inhibits the complex of Psma6 group + Psmc2 group.
- The complex of Ulk1/Ulk2 + Atg13 + Atg101 activates the complex of Becn1 + Pik3r4 + Nrbf2 + Pik3c3 + Atg14 by phosphorylation.
- The complex of Becn1 + Pik3r4 + Nrbf2 + Pik3c3 + Atg14 activates 1-Phosphatidyl-1D-myo-inositol 3-phosphate.
- 1-Phosphatidyl-1D-myo-inositol 3-phosphate activates Wipi2/Wipi1.
- Ncbp1 binds RNA.
- 127674593 [NXF] binds RNA.
- 127691988 [THOC4] binds RNA.
- Nxt2/Nxt1 binds RNA.
- Srsf3/Srsf7 binds RNA.
- The complex of Prkn + Hdac6 activates Tardbp by ubiquitination.
- Tardbp has lost its interaction with RNA.
- Fus has lost its interaction with RNA.
- Atxn2/Atxn2l has lost its interaction with RNA.
- Hnrnpa1 group (Hnrnpa1, Hnrnpa3, Hnrnpa2b1, 127670357 [HNRNPA2B1], 127670358 [HNRNPA2B1]) has lost its interaction with RNA.
- L-Glutamate activates Gria1 group (Gria1, Gria2, Grin1, Grin2a, Grin2b, Grin2c, Grin2d).
- Sod1 inhibits Hspa5 by phosphorylation.
- Hspa5 inhibits Atf6, Ern1 and Eif2ak3 by phosphorylation.
- Ern1 activates Xbp1 and Traf2.
- Traf2 activates Map3k5.
- Atf6 induces expression of Ddit3.
- Eif2ak3 activates Eif2s1.
- Eif2s1 activates Atf4.
- Atf4 induces expression of Ddit3.
- Chchd10/127680372 [CHCHD10] has lost its interaction with Tardbp.
- Vapb inhibits Atf6 by phosphorylation.
- Tnf activates Tnfrsf1a/Tnfrsf1b.
- Tnfrsf1a/Tnfrsf1b activates Daxx.
- Daxx activates Map3k5.
- Map3k5 activates Map2k3 and Map2k6 by phosphorylation.
- Map2k6 activates Mapk12 group (Mapk12, Mapk11, Mapk14, Mapk13) by phosphorylation.
- Mapk12 group phosphorylates Nefl, Nefm and Nefh.
- Nefh inhibits Kif5b group (Kif5b, Kif5a, Kif5c, Klc3, Klc1, Klc4, Klc2).
- Nefm inhibits Kif5b group.
- Nefl inhibits Kif5b group.
- Map2k3 activates Mapk12 group by phosphorylation.
- Nos1 activates Nitric oxide.
- Nrg2/Nrg3/Nrg4 has lost its interaction with Erbb4.
- Copper activates Sod1.
- Sod1 activates Hydrogen peroxide.
- Gpx5 group (Gpx5, Gpx6, Gpx8, Gpx7, Gpx2, Gpx1, Gpx3) activates H2O.
- Cat activates H2O.
- Sod1 activates Hydroxyl radical.
- Hydroxyl radical inhibits Nefl, Nefm and Nefh.
- Sod1 inhibits Nefl.
- Prph binds Nefl, Nefm and Nefh.
- Sod1 inhibits the complex of Hap1 + Dctn1 group (Dctn1, Dctn2, Dctn3, Dctn4, Dctn5, Dctn6, Actr1a, Actr1b, Actr10) + Dnah5 group (Dnah5, Dnah8, Dnah10, Dnah6, Dnah3, Dnah11, Dnah12, Dnah1, Dnah7, Dnah17, Dnah9, Dnah2, Dnah14, Dnai1, Dnai2, Dnal1, Dnal4).

[Genes]
- Sdha (127666597): succinate dehydrogenase (ubiquinone) flavoprotein subunit [K00234; EC 1.3.5.1]
- Sdhb (127681553): succinate dehydrogenase (ubiquinone) iron-sulfur subunit [K00235; EC 1.3.5.1]
- Sdhc (127697324): succinate dehydrogenase (ubiquinone) cytochrome b560 subunit [K00236]
- Sdhd (127689099): succinate dehydrogenase (ubiquinone) membrane anchor subunit [K00237]
- 127664812: ubiquinol-cytochrome c reductase iron-sulfur subunit [K00411; EC 7.1.1.8]
- 127667466: ubiquinol-cytochrome c reductase cytochrome c1 subunit [K00413]
- 127688515: ubiquinol-cytochrome c reductase core subunit 1 [K00414]
- 127697164: ubiquinol-cytochrome c reductase core subunit 2 [K00415]
- 127681109: ubiquinol-cytochrome c reductase subunit 6 [K00416]
- 127696553: ubiquinol-cytochrome c reductase subunit 9 [K00419]
- 127670483: ubiquinol-cytochrome c reductase subunit 10 [K00420]
- Gpx5 (127664905): glutathione peroxidase [K00432; EC 1.11.1.9]
- Gpx6 (127664913): glutathione peroxidase [K00432; EC 1.11.1.9]
- Gpx8 (127666921): glutathione peroxidase [K00432; EC 1.11.1.9]
- Gpx7 (127681059): glutathione peroxidase [K00432; EC 1.11.1.9]
- Gpx2 (127687214): glutathione peroxidase [K00432; EC 1.11.1.9]
- Gpx1 (127688539): glutathione peroxidase [K00432; EC 1.11.1.9]
- Gpx3 (127695569): glutathione peroxidase [K00432; EC 1.11.1.9]
- Pik3c3 (127663573): phosphatidylinositol 3-kinase [K00914; EC 2.7.1.137]
- 127689464: caspase 1 [K01370; EC 3.4.22.36]
- Apaf1 (127671244): apoptotic protease-activating factor [K02084]
- Atp5pb (127682846): F-type H+-transporting ATPase subunit b [K02127]
- 127677240: F-type H+-transporting ATPase subunit c [K02128]
- Atp5mc3 (127685476): F-type H+-transporting ATPase subunit c [K02128]
- 127688038: F-type H+-transporting ATPase subunit c [K02128]
- Atp5mc1 (127694997): F-type H+-transporting ATPase subunit c [K02128]
- Atp5pf (127665550): F-type H+-transporting ATPase subunit 6 [K02131]
- Atp5f1a (127663778): F-type H+-transporting ATPase subunit alpha [K02132]
- Atp5f1b (127670459): F-type H+-transporting ATPase subunit beta [K02133; EC 7.1.2.2]
- Atp5f1d (127670366): F-type H+-transporting ATPase subunit delta [K02134]
- Atp5f1e (127686346): F-type H+-transporting ATPase subunit epsilon [K02135]
- Atp5f1c (127664997): F-type H+-transporting ATPase subunit gamma [K02136]
- Atp5po (127665963): F-type H+-transporting ATPase subunit O [K02137]
- Atp5pd (127694023): F-type H+-transporting ATPase subunit d [K02138]
- Bad (127691417): Bcl-2-antagonist of cell death [K02158]
- Bax (127669235): apoptosis regulator BAX [K02159]
- Bcl2 (127697621): apoptosis regulator Bcl-2 [K02161]
- Casp3 (127668739): caspase 3 [K02187; EC 3.4.22.56]
- 127689007: cytochrome c oxidase subunit 5a [K02264]
- 127692860: cytochrome c oxidase subunit 5b [K02265]
- 127695476: cytochrome c oxidase subunit 6A2, mitochondrial isoform X1 [K02266]
- 127667381: cytochrome c oxidase subunit 6B1-like [K02267]
- 127683285: cytochrome c oxidase subunit 6B2 isoform X1 [K02267]
- 127666943: cytochrome c oxidase subunit 7C, mitochondrial [K02272]
- 127683588: cytochrome c oxidase subunit 7C, mitochondrial-like [K02272]
- 127686736: cytochrome c oxidase subunit 7C, mitochondrial [K02272]
- Daxx (127669611): death-associated protein 6 [K02308]
- Psma1 (127697631): (RefSeq) proteasome subunit alpha type-1 [K02725; EC 3.4.25.1]
- Psma2 (127664784): 20S proteasome subunit alpha 2 [K02726; EC 3.4.25.1]
- 127668003: 20S proteasome subunit alpha 7 [K02727; EC 3.4.25.1]
- Psma3 (127687261): 20S proteasome subunit alpha 7 [K02727; EC 3.4.25.1]
- Psma4 (127689052): 20S proteasome subunit alpha 3 [K02728; EC 3.4.25.1]
- Psma5 (127682803): 20S proteasome subunit alpha 5 [K02729; EC 3.4.25.1]
- Psma6 (127687320): 20S proteasome subunit alpha 1 [K02730; EC 3.4.25.1]
- Psma8 (127664180): 20S proteasome subunit alpha 4 [K02731; EC 3.4.25.1]
- Psma7 (127686365): 20S proteasome subunit alpha 4 [K02731; EC 3.4.25.1]
- Psmb1 (127673871): 20S proteasome subunit beta 6 [K02732; EC 3.4.25.1]
- Psmb2 (127681289): 20S proteasome subunit beta 4 [K02734; EC 3.4.25.1]
- 127686769: 20S proteasome subunit beta 3 [K02735; EC 3.4.25.1]
- Psmb3 (127695605): 20S proteasome subunit beta 3 [K02735; EC 3.4.25.1]
- Psmb4 (127683017): 20S proteasome subunit beta 7 [K02736; EC 3.4.25.1]
- Psmb5 (127691557): 20S proteasome subunit beta 5 [K02737; EC 3.4.25.1]
- Psmb6 (127695069): 20S proteasome subunit beta 1 [K02738; EC 3.4.25.1]
- Psmb7 (127685321): 20S proteasome subunit beta 2 [K02739; EC 3.4.25.1]
- Psmd2 (127665823): 26S proteasome regulatory subunit N1 [K03028]
- Psmd4 (127683007): 26S proteasome regulatory subunit N10 [K03029]
- Psmd14 (127685399): 26S proteasome regulatory subunit N11 [K03030]
- Psmd8 (127672046): 26S proteasome regulatory subunit N12 [K03031]
- Psmd1 (127692185): 26S proteasome regulatory subunit N2 [K03032]
- Psmd3 (127693337): 26S proteasome regulatory subunit N3 [K03033]
- Psmd12 (127694289): 26S proteasome regulatory subunit N5 [K03035]
- Psmd11 (127693841): 26S proteasome regulatory subunit N6 [K03036]
- Psmd6 (127690868): 26S proteasome regulatory subunit N7 [K03037]
- Psmd7 (127671802): 26S proteasome regulatory subunit N8 [K03038]
- Psmd13 (127694482): 26S proteasome regulatory subunit N9 [K03039]
- Psmc2 (127678266): 26S proteasome regulatory subunit T1 [K03061]
- Psmc1 (127687036): 26S proteasome regulatory subunit T2 [K03062]
- Psmc4 (127672605): 26S proteasome regulatory subunit T3 [K03063]
- Psmc6 (127691698): 26S proteasome regulatory subunit T4 [K03064]
- Psmc3 (127685602): 26S proteasome regulatory subunit T5 [K03065]
- Psmc5 (127694953): 26S proteasome regulatory subunit T6 [K03066]
- Tnf (127669947): tumor necrosis factor superfamily, member 2 [K03156]
- Tnfrsf1a (127679225): tumor necrosis factor receptor superfamily member 1A [K03158]
- Traf2 (127685067): TNF receptor-associated factor 2 [K03173; EC 2.3.2.27]
- Eif2s1 (127687202): translation initiation factor 2 subunit 1 [K03237]
- Cat (127685677): catalase [K03781; EC 1.11.1.6]
- Ndufs1 (127692206): NADH dehydrogenase (ubiquinone) Fe-S protein 1 [K03934; EC 7.1.1.2]
- Ndufs2 (127697008): NADH dehydrogenase (ubiquinone) Fe-S protein 2 [K03935; EC 7.1.1.2]
- Ndufs3 (127685598): NADH dehydrogenase (ubiquinone) Fe-S protein 3 [K03936; EC 7.1.1.2]
- Ndufs4 (127666804): NADH dehydrogenase (ubiquinone) Fe-S protein 4 [K03937]
- Ndufs5 (127681237): NADH dehydrogenase (ubiquinone) Fe-S protein 5 [K03938]
- Ndufs6 (127666837): NADH dehydrogenase (ubiquinone) Fe-S protein 6 [K03939]
- Ndufs7 (127670374): NADH dehydrogenase (ubiquinone) Fe-S protein 7 [K03940; EC 7.1.1.2]
- Ndufs8 (127693297): NADH dehydrogenase (ubiquinone) Fe-S protein 8 [K03941; EC 7.1.1.2]
- Ndufv1 (127693152): NADH dehydrogenase (ubiquinone) flavoprotein 1 [K03942; EC 7.1.1.2]
- Ndufv2 (127692884): NADH dehydrogenase (ubiquinone) flavoprotein 2 [K03943; EC 7.1.1.2]
- Ndufv3 (127669591): NADH dehydrogenase (ubiquinone) flavoprotein 3 [K03944]
- Ndufa1 (127675348): NADH dehydrogenase (ubiquinone) 1 alpha subcomplex subunit 1 [K03945]
- Ndufa2 (127664230): NADH dehydrogenase (ubiquinone) 1 alpha subcomplex subunit 2 [K03946]
- Coxfa4l2 (127670967): NADH dehydrogenase (ubiquinone) 1 alpha subcomplex subunit 4 [K03948]
- Coxfa4 (127678360): NADH dehydrogenase (ubiquinone) 1 alpha subcomplex subunit 4 [K03948]
- Ndufa5 (127678391): NADH dehydrogenase (ubiquinone) 1 alpha subcomplex subunit 5 [K03949]
- Ndufa6 (127668216): NADH dehydrogenase (ubiquinone) 1 alpha subcomplex subunit 6 [K03950]
- Ndufa7 (127670899): NADH dehydrogenase (ubiquinone) 1 alpha subcomplex subunit 7 [K03951]
- Ndufa8 (127685297): NADH dehydrogenase (ubiquinone) 1 alpha subcomplex subunit 8 [K03952]
- Ndufa9 (127679229): NADH dehydrogenase (ubiquinone) 1 alpha subcomplex subunit 9 [K03953]
- Ndufa10 (127692513): NADH dehydrogenase (ubiquinone) 1 alpha subcomplex subunit 10 [K03954]
- Ndufab1 (127697036): NADH dehydrogenase (ubiquinone) 1 alpha/beta subcomplex 1, acyl-carrier protein [K03955]
- Ndufa11 (127692414): NADH dehydrogenase (ubiquinone) 1 alpha subcomplex subunit 11 [K03956]
- Ndufb1 (127687022): NADH dehydrogenase (ubiquinone) 1 beta subcomplex subunit 1 [K03957]
- Ndufb2 (127678505): NADH dehydrogenase (ubiquinone) 1 beta subcomplex subunit 2 [K03958]
- Ndufb3 (127692159): NADH dehydrogenase (ubiquinone) 1 beta subcomplex subunit 3 [K03959]
- 127664148: NADH dehydrogenase (ubiquinone) 1 beta subcomplex subunit 4 [K03960]
- Ndufb4 (127665814): NADH dehydrogenase (ubiquinone) 1 beta subcomplex subunit 4 [K03960]
- Ndufb5 (127683431): NADH dehydrogenase (ubiquinone) 1 beta subcomplex subunit 5 [K03961]
- Ndufb6 (127680645): NADH dehydrogenase (ubiquinone) 1 beta subcomplex subunit 6 [K03962]
- Ndufb7 (127671484): NADH dehydrogenase (ubiquinone) 1 beta subcomplex subunit 7 [K03963]
- Ndufb8 (127686980): NADH dehydrogenase (ubiquinone) 1 beta subcomplex subunit 8 [K03964]
- Ndufb9 (127667931): NADH dehydrogenase (ubiquinone) 1 beta subcomplex subunit 9 [K03965]
- Ndufb10 (127694052): NADH dehydrogenase (ubiquinone) 1 beta subcomplex subunit 10 [K03966]
- Ndufc1 (127683366): NADH dehydrogenase (ubiquinone) 1 subunit C1 [K03967]
- Ndufc2 (127665839): NADH dehydrogenase (ubiquinone) 1 subunit C2 [K03968]
- Ppp3ca (127682654): serine/threonine-protein phosphatase 2B catalytic subunit [K04348; EC 3.1.3.16]
- Ppp3cb (127690487): serine/threonine-protein phosphatase 2B catalytic subunit [K04348; EC 3.1.3.16]
- Ppp3cc (127691337): serine/threonine-protein phosphatase 2B catalytic subunit [K04348; EC 3.1.3.16]
- Atf4 (127667893): cyclic AMP-dependent transcription factor ATF-4 [K04374]
- Rac1 (127673107): (RefSeq) ras-related C3 botulinum toxin substrate 1 [K04392]
- Casp9 (127681580): caspase 9 [K04399; EC 3.4.22.62]
- Map3k5 (127674176): mitogen-activated protein kinase kinase kinase 5 [K04426; EC 2.7.11.25]
- Map2k3 (127695182): mitogen-activated protein kinase kinase 3 [K04432; EC 2.7.12.2]
- Map2k6 (127694765): mitogen-activated protein kinase kinase 6 [K04433; EC 2.7.12.2]
- Mapk12 (127667557): p38 MAP kinase [K04441; EC 2.7.11.24]
- Mapk11 (127667558): p38 MAP kinase [K04441; EC 2.7.11.24]
- Mapk14 (127669916): p38 MAP kinase [K04441; EC 2.7.11.24]
- Mapk13 (127669983): p38 MAP kinase [K04441; EC 2.7.11.24]
- Tp53 (127694234): (RefSeq) cellular tumor antigen p53 isoform X1 [K04451]
- Ddit3 (127670885): DNA damage-inducible transcript 3 [K04452]
- Ubqln1 (127665002): ubiquilin [K04523]
- Ubqln2 (127675166): ubiquilin [K04523]
- Ubqln3 (127680687): ubiquilin [K04523]
- Ubqln4 (127683137): ubiquilin [K04523]
- Prkn (127673615): parkin [K04556; EC 2.3.2.31]
- Sod1 (127666188): superoxide dismutase, Cu-Zn family [K04565; EC 1.15.1.1]
- Ccs (127692664): copper chaperone for superoxide dismutase [K04569]
- Bcl2l1 (127686078): (RefSeq) bcl-2-like protein 1 isoform X1 [K04570]
- Nefl (127691230): neurofilament light polypeptide [K04572]
- Nefm (127691228): neurofilament medium polypeptide (neurofilament 3) [K04573]
- Nefh (127696562): neurofilament heavy polypeptide [K04574]
- Als2 (127692320): (RefSeq) alsin isoform X1 [K04575]
- Hap1 (127694565): huntingtin-associated protein 1 [K04647]
- Dctn1 (127678833): (RefSeq) dynactin subunit 1 [K04648]
- Bid (127679138): BH3 interacting domain death agonist [K04726]
- Itpr3 (127670232): inositol 1,4,5-triphosphate receptor type 3 [K04960]
- Erbb4 (127691894): receptor tyrosine-protein kinase erbB-4 [K05085; EC 2.7.10.1]
- Tnfrsf1b (127681597): tumor necrosis factor receptor superfamily member 1B [K05141]
- Gria1 (127693974): glutamate receptor 1 [K05197]
- Gria2 (127683236): glutamate receptor 2 [K05198]
- Grin1 (127684083): glutamate receptor ionotropic, NMDA 1 [K05208]
- Grin2a (127693998): glutamate receptor ionotropic, NMDA 2A [K05209]
- Grin2b (127677723): glutamate receptor ionotropic, NMDA 2B [K05210]
- Grin2c (127694166): glutamate receptor ionotropic, NMDA 2C [K05211]
- Grin2d (127668907): glutamate receptor ionotropic, NMDA 2D [K05212]
- Tbk1 (127670474): TANK-binding kinase 1 [K05410; EC 2.7.11.10]
- Nrg2 (127663714): neuregulin 2 [K05456]
- Nrg3 (127691074): neuregulin 3 [K05457]
- Nrg4 (127689054): neuregulin 4 [K05458]
- Slc1a2 (127685667): solute carrier family 1 (glial high affinity glutamate transporter), member 2 [K05613]
- Pink1 (127681514): PTEN induced putative kinase 1 [K05688; EC 2.7.11.1]
- Actb (127672380): (RefSeq) actin, cytoplasmic 1 [K05692]
- Actg1 (127693448): (RefSeq) actin, cytoplasmic 2 [K05692]
- Pfn3 (127665155): (RefSeq) profilin-3 [K05759]
- 127674490: profilin-2-like [K05759]
- Pfn2 (127683329): (RefSeq) profilin-2 isoform X1 [K05759]
- Pfn4 (127686730): (RefSeq) profilin-4 [K05759]
- Pfn1 (127695088): (RefSeq) profilin-1 [K05759]
- Vdac1 (127694546): voltage-dependent anion channel protein 1 [K05862]
- Ppp3r2 (127679902): serine/threonine-protein phosphatase 2B regulatory subunit [K06268]
- Ppp3r1 (127696150): serine/threonine-protein phosphatase 2B regulatory subunit [K06268]
- Adrm1 (127686370): 26S proteasome regulatory subunit N13 [K06691]
- Psmd9 (127672585): 26S proteasome regulatory subunit N4 [K06693]
- Mtor (127681663): serine/threonine-protein kinase mTOR [K07203; EC 2.7.11.1]
- Tubal3 (127665021): (RefSeq) tubulin alpha chain-like 3 [K07374]
- Tuba1c (127667632): (RefSeq) tubulin alpha-1C chain [K07374]
- 127668227: tubulin alpha-1B chain isoform X1 [K07374]
- 127668229: tubulin alpha-1A chain [K07374]
- Tuba8 (127679142): (RefSeq) tubulin alpha-8 chain [K07374]
- 127679220: tubulin alpha-3 chain isoform X1 [K07374]
- 127679403: tubulin alpha-3 chain [K07374]
- Tuba4a (127692221): (RefSeq) tubulin alpha-4A chain [K07374]
- 127664412: tubulin beta-2A chain isoform X1 [K07375]
- Tubb2b (127664832): (RefSeq) tubulin beta-2B chain [K07375]
- Tubb (127669141): (RefSeq) tubulin beta chain [K07375]
- Tubb3 (127671963): (RefSeq) tubulin beta-3 chain isoform X1 [K07375]
- Tubb4b (127685045): (RefSeq) tubulin beta-4B chain [K07375]
- Tubb1 (127686345): (RefSeq) tubulin beta-1 chain [K07375]
- Tubb4a (127692064): (RefSeq) tubulin beta-4A chain [K07375]
- Tubb6 (127698084): (RefSeq) tubulin beta-6 chain [K07375]
- Prph (127668023): peripherin [K07607]
- Rab1a (127696698): (RefSeq) ras-related protein Rab-1A [K07874]
- Rab5a (127692129): (RefSeq) ras-related protein Rab-5A [K07887]
- Rab8a (127668523): (RefSeq) ras-related protein Rab-8A [K07901]
- Rab39b (127675394): (RefSeq) ras-related protein Rab-39B [K07925]
- Ulk2 (127693511): serine/threonine-protein kinase ULK2 [K08269; EC 2.7.11.1]
- Atg13 (127685621): autophagy-related protein 13 [K08331]
- Pik3r4 (127688618): phosphoinositide-3-kinase, regulatory subunit 4 [K08333; EC 2.7.11.1]
- Becn1 (127695545): beclin [K08334]
- 127684206: cytochrome c, testis-specific [K08738]
- Ern1 (127695362): serine/threonine-protein kinase/endoribonuclease IRE1 [K08852; EC 2.7.11.1, 3.1.26.-]
- Eif2ak3 (127678744): eukaryotic translation initiation factor 2-alpha kinase 3 [K08860; EC 2.7.11.1]
- Xbp1 (127695936): X box-binding protein 1 [K09027]
- Atf6 (127697925): cyclic AMP-dependent transcription factor ATF-6 alpha [K09054]
- Tpr (127697426): nucleoprotein TPR [K09291]
- Hspa5 (127685270): (RefSeq) endoplasmic reticulum chaperone BiP [K09490; EC 5.6.1.10]
- Kif5b (127664349): (RefSeq) kinesin-1 heavy chain [K10396; EC 5.6.1.3]
- Kif5a (127671080): (RefSeq) kinesin heavy chain [K10396; EC 5.6.1.3]
- Kif5c (127685352): (RefSeq) kinesin heavy chain [K10396; EC 5.6.1.3]
- Klc3 (127675558): kinesin light chain [K10407]
- Klc1 (127686909): kinesin light chain [K10407]
- Klc4 (127692107): kinesin light chain [K10407]
- Klc2 (127692525): kinesin light chain [K10407]
- Dnah5 (127667098): dynein axonemal heavy chain [K10408]
- Dnah8 (127669954): dynein axonemal heavy chain [K10408]
- Dnah10 (127672628): dynein axonemal heavy chain [K10408]
- Dnah6 (127677507): dynein axonemal heavy chain [K10408]
- Dnah3 (127679297): dynein axonemal heavy chain [K10408]
- Dnah11 (127686790): dynein axonemal heavy chain [K10408]
- Dnah12 (127690538): dynein axonemal heavy chain [K10408]
- Dnah1 (127691039): dynein axonemal heavy chain [K10408]
- Dnah7 (127692331): dynein axonemal heavy chain [K10408]
- Dnah17 (127693249): dynein axonemal heavy chain [K10408]
- Dnah9 (127693881): dynein axonemal heavy chain [K10408]
- Dnah2 (127695188): dynein axonemal heavy chain [K10408]
- Dnah14 (127697913): dynein axonemal heavy chain [K10408]
- Dnai1 (127680234): dynein axonemal intermediate chain 1 [K10409]
- Dnal1 (127687144): dynein axonemal light chain 1 [K10411]
- Dnal4 (127667932): dynein axonemal light chain 4 [K10412]
- Dctn2 (127670884): (RefSeq) dynactin subunit 2 [K10424]
- Dctn3 (127680678): (RefSeq) dynactin subunit 3 [K10425]
- Dctn4 (127663959): (RefSeq) dynactin subunit 4 [K10426]
- Dctn5 (127697015): (RefSeq) dynactin subunit 5 [K10427]
- Dctn6 (127668676): (RefSeq) dynactin subunit 6 isoform X1 [K10428]
- Map1lc3b (127671812): microtubule-associated protein 1 light chain [K10435]
- Map1lc3a (127686124): microtubule-associated protein 1 light chain [K10435]
- Setx (127685144): ATP-dependent RNA/DNA helicase, senataxin [K10706; EC 5.6.2.5, 5.6.2.3]
- Vapb (127686334): vesicle-associated membrane protein-associated protein B [K10707]
- 127667501: 26 proteasome complex subunit DSS1 [K10881]
- Sem1 (127678347): 26 proteasome complex subunit DSS1 [K10881]
- Dnai2 (127695245): dynein axonemal intermediate chain 2 [K11143]
- Ndufb11 (127674790): NADH dehydrogenase (ubiquinone) 1 beta subcomplex subunit 11 [K11351]
- Ndufa12 (127670946): NADH dehydrogenase (ubiquinone) 1 alpha subcomplex subunit 12 [K11352]
- 127680581: NADH dehydrogenase (ubiquinone) 1 alpha subcomplex subunit 12 [K11352]
- Ndufa13 (127668724): NADH dehydrogenase (ubiquinone) 1 alpha subcomplex subunit 13 [K11353]
- Hdac6 (127675149): (RefSeq) histone deacetylase 6 isoform X1 [K11407; EC 3.5.1.98]
- Tomm40 (127675278): mitochondrial import receptor subunit TOM40 [K11518]
- Tomm40l (127697010): mitochondrial import receptor subunit TOM40 [K11518]
- Derl1 (127667502): Derlin-1 [K11519]
- 127670202: E3 SUMO-protein ligase RanBP2 [K12172; EC 2.3.2.-]
- Chmp2b (127666106): (RefSeq) charged multivesicular body protein 2b [K12192]
- Tank (127685397): TRAF family member-associated NF-kappa-B activator [K12650]
- Hnrnpa1 (127667334): heterogeneous nuclear ribonucleoprotein A1/A3 [K12741]
- Hnrnpa3 (127685492): heterogeneous nuclear ribonucleoprotein A1/A3 [K12741]
- 127691988: THO complex subunit 4-like [K12881]
- Ncbp1 (127680760): nuclear cap-binding protein subunit 1 [K12882]
- Srsf3 (127669493): serine/arginine-rich splicing factor 3 [K12892]
- Srsf7 (127687633): serine/arginine-rich splicing factor 7 [K12896]
- Fus (127695514): RNA-binding protein FUS [K13098]
- 127670357: heterogeneous nuclear ribonucleoproteins A2/B1-like [K13158]
- 127670358: heterogeneous nuclear ribonucleoproteins A2/B1-like [K13158]
- Hnrnpa2b1 (127678614): (RefSeq) heterogeneous nuclear ribonucleoproteins A2/B1 isoform X1 [K13158]
- Matr3 (127663819): matrin 3 [K13213]
- Nos1 (127673026): nitric-oxide synthase, brain [K13240; EC 1.14.13.39]
- Nos2 (127693870): nitric-oxide synthase, inducible [K13241; EC 1.14.13.39]
- Vcp (127680691): (RefSeq) transitional endoplasmic reticulum ATPase [K13525]
- Sec13 (127679059): protein transport protein SEC13 [K14004]
- 127674593: nuclear RNA export factor 2-like [K14284]
- Nxt2 (127675330): NTF2-related export protein 1/2 [K14285]
- Nxt1 (127686022): NTF2-related export protein 1/2 [K14285]
- Nup50 (127667290): nuclear pore complex protein Nup50 [K14295]
- 127677567: nuclear pore complex protein Nup50 [K14295]
- Nup153 (127664653): nuclear pore complex protein Nup153 [K14296]
- Nup98 (127664258): (RefSeq) nuclear pore complex protein Nup98-Nup96 isoform X1 [K14297]
- Rae1 (127686326): (RefSeq) mRNA export factor RAE1 [K14298]
- Seh1l (127664016): nucleoporin SEH1 [K14299]
- Nup133 (127671761): (RefSeq) nuclear pore complex protein Nup133 [K14300]
- Nup107 (127670801): (RefSeq) nuclear pore complex protein Nup107 isoform X1 [K14301]
- Nup37 (127670505): (RefSeq) nucleoporin Nup37 [K14302]
- Nup160 (127685591): (RefSeq) nuclear pore complex protein Nup160 [K14303]
- Nup85 (127693864): (RefSeq) nuclear pore complex protein Nup85 [K14304]
- Nup43 (127674101): (RefSeq) nucleoporin Nup43 [K14305]
- Nup62 (127669751): nuclear pore complex protein Nup62 [K14306]
- Nup58 (127691449): nucleoporin p58/p45 [K14307]
- Nup54 (127695913): nuclear pore complex protein Nup54 [K14308]
- Nup93 (127671654): nuclear pore complex protein Nup93 [K14309]
- Nup205 (127678470): (RefSeq) nuclear pore complex protein Nup205 isoform X1 [K14310]
- Nup188 (127685178): nuclear pore complex protein Nup188 [K14311]
- Nup155 (127666636): nuclear pore complex protein Nup155 [K14312]
- Nup35 (127685524): nuclear pore complex protein Nup53 [K14313]
- Nup210 (127678951): nuclear pore complex protein Nup210 [K14314]
- Nup210l (127683074): nuclear pore complex protein Nup210 [K14314]
- Ndc1 (127681036): nucleoporin NDC1 [K14315]
- Pom121l2 (127665095): nuclear pore complex protein Nup121 [K14316]
- Pom121c (127672410): nuclear pore complex protein Nup121 [K14316]
- Nup214 (127685214): nuclear pore complex protein Nup214 [K14317]
- Nup88 (127694896): nuclear pore complex protein Nup88 [K14318]
- Sqstm1 (127694177): (RefSeq) sequestosome-1 isoform X1 [K14381]
- Actr1a (127686376): (RefSeq) alpha-centractin isoform X1 [K16575]
- Actr1b (127692550): (RefSeq) beta-centractin [K16575]
- Actr10 (127687262): (RefSeq) actin-related protein 10 [K16576]
- 127691638: angiogenin-like [K16631; EC 3.1.27.-]
- Anxa7 (127690483): (RefSeq) annexin A7 [K17095]
- Anxa11 (127690531): (RefSeq) annexin A11 [K17095]
- Rb1cc1 (127680500): RB1-inducible coiled-coil protein 1 [K17589]
- Atg14 (127691672): beclin 1-associated autophagy-related key regulator [K17889]
- Atg2b (127686973): autophagy-related protein 2 [K17906]
- Atg2a (127691694): autophagy-related protein 2 [K17906]
- Wipi2 (127672422): autophagy-related protein 18 [K17908]
- Wipi1 (127693685): autophagy-related protein 18 [K17908]
- 127674535: nucleoporin GLE1 [K18723]
- Gle1 (127685160): nucleoporin GLE1 [K18723]
- Spg11 (127685819): spatacsin [K19026]
- Atg101 (127667898): autophagy-related protein 101 [K19730]
- Optn (127664730): optineurin [K19946]
- Sigmar1 (127680684): sigma non-opioid intracellular receptor [K20719]
- Mcu (127669469): calcium uniporter protein, mitochondrial [K20858]
- Nrbf2 (127669683): nuclear receptor-binding factor 2 [K21246]
- Ulk1 (127672542): serine/threonine-protein kinase ULK1 [K21357; EC 2.7.11.1]
- Chchd10 (127670224): coiled-coil-helix-coiled-coil-helix domain-containing protein 10 [K22759]
- 127680372: coiled-coil-helix-coiled-coil-helix domain-containing protein 10 [K22759]
- Fig4 (127670183): phosphatidylinositol 3,5-bisphosphate 5-phosphatase [K22913; EC 3.1.3.-]
- Tardbp (127681667): TAR DNA-binding protein 43 [K23600]
- C9orf72 (127680638): guanine nucleotide exchange protein C9orf72 [K23609]
- Wdr41 (127666815): WD repeat-containing protein 41 [K23610]
- Smcr8 (127695180): guanine nucleotide exchange protein SMCR8 [K23611]
- Atxn2 (127672788): ataxin-2 [K23625]
- Atxn2l (127696439): ataxin-2 [K23625]
